13-LOX and 13-HPL pathway

Organism: Solanum lycopersicum
Source: LycoCyc Gramene table (computationally predicted pathway/genome database)

Steps:
1. dioxygen + α-linolenate => 13(S)-HPOTE (EC 1.13.11.12; RXN-1321)
   enzyme: lipoxygenase, encoded by SGN-U577893, SGN-U580560, SGN-U578028, SGN-U572041, SGN-U589935, SGN-U569257, SGN-U590203, SGN-U575218, SGN-U572040, SGN-U572039, SGN-U573911, SGN-U590664, SGN-U592025, SGN-U593249, SGN-U574294, SGN-U592471, SGN-U589931, SGN-U578891, SGN-U600601, SGN-U590948, SGN-U580498, SGN-U580325, SGN-U592535, SGN-U577188, SGN-U578300
2. 13(S)-HPOTE => (9Z)-12-oxo-dodec-9-enoate + (Z)-3-hexanal (EC 4.2.1.M19, 4.2.1.M17; RXN-1345)
   no enzyme is linked to this step in the database
3. (Z)-3-hexanal => (E)-2-hexenal (RXN-1346; spontaneous)
4. (E)-2-hexenal + NADPH + H+ => (E)-2-hexenol + NADP+ (EC 1.1.1.2; RXN-12299)
   no enzyme is linked to this step in the database
5. (Z)-3-hexanal + NADH + H+ => (Z)-hex-3-en-ol + NAD+ (RXN-1347)
   no enzyme is linked to this step in the database
   follows step 2
6. acetyl-CoA + (Z)-hex-3-en-ol => (3Z)-hex-3-en-1-yl acetate + coenzyme A (EC 2.3.1.195; RXN-11852)
   no enzyme is linked to this step in the database
7. linoleate + dioxygen => (13S)-HPODE (EC 1.13.11.12; LIPOXYGENASE-RXN)
   enzyme: lipoxygenase, encoded by SGN-U577893, SGN-U580560, SGN-U578028, SGN-U572041, SGN-U589935, SGN-U569257, SGN-U590203, SGN-U575218, SGN-U572040, SGN-U572039, SGN-U573911, SGN-U590664, SGN-U592025, SGN-U593249, SGN-U574294, SGN-U592471, SGN-U589931, SGN-U578891, SGN-U600601, SGN-U590948, SGN-U580498, SGN-U580325, SGN-U592535, SGN-U577188, SGN-U578300
8. (13S)-HPODE => (9Z)-12-oxo-dodec-9-enoate + 1-hexanal (EC 4.2.1.M19, 4.2.1.M17; HYDROHEX-RXN)
   no enzyme is linked to this step in the database
9. (9Z)-12-oxo-dodec-9-enoate => traumatin (RXN-1349)
   no enzyme is linked to this step in the database
   follows step 2

Genes (25): SGN-U577893, SGN-U580560, SGN-U578028, SGN-U572041, SGN-U589935, SGN-U569257, SGN-U590203, SGN-U575218, SGN-U572040, SGN-U572039, SGN-U573911, SGN-U590664, SGN-U592025, SGN-U593249, SGN-U574294, SGN-U592471, SGN-U589931, SGN-U578891, SGN-U600601, SGN-U590948, SGN-U580498, SGN-U580325, SGN-U592535, SGN-U577188, SGN-U578300

Identifier: PWY-5410
Synonyms: 13-lipoxygenase and 13-hydroperoxide lyase pathway; 13-LOX and 13-HPL pathway
Pathway class: Fatty Acid Derivative Biosynthesis
Evidence in the reference record: experimental
References: PMID 1221977, 11828481, 7567995, 9701595

Summary (from the reference record of this pathway):
Lipoxygenases (LOX) are ubiquitous enzymes in eukaryotes. Depending on the positional specificities, they are further classified as 9-LOX and 13-LOX, converting poly unsaturated fatty acids to 9-hydroperoxides and 13-hydroperoxides, respectively. In plants, most reported LOXs are 13-LOXs, which is important in the biosynthesis of the plant hormone jasmonic acid (jasmonic acid biosynthesis). The hydroperoxide intermediates can be converted to aldehydes and oxoacids by hydroperoxide lyases (HPL). HPLs are divided into two groups, 9-HPL and 13-HPL, depending on their substrate preferences, either being 9-hydroperoxides, or 13-hydroperoxides. 13-HPL activity has been detected in many plants. It leads to the biosynthesis of the regulatory molecule traumatin (12-oxo-trans-10-dodecenoate). In addition, the aldehydes and alcohols produced by 13-HPL give the flavors and tastes to plants, such as the cucumber odor.
